Exopolysaccharide biosynthesis - Devosia ginsengisoli
KEGG pathway dea00543
Organism: Devosia ginsengisoli (Prokaryotes > Bacteria > Alphaproteobacteria > Devosia)
The steps and any description are KEGG's general ones. This genome's genes are matched to them by orthology.
Class: Metabolism > Glycan biosynthesis and metabolism

[Genes]
  FPZ08_06950: MBOAT family protein [K19294]
  cysE (FPZ08_07515): serine O-acetyltransferase [K00640; EC 2.3.1.30]
  FPZ08_15120: glycosyltransferase [K16556; EC 2.4.-.-]
  FPZ08_01880: acyltransferase [K16568]
  FPZ08_15090: glycosyltransferase family 2 protein [K16555; EC 2.4.-.-]
